Organism: Brassica oleracea
Source: MapMan bin assignment (PLAZA 5.0)

Genes assigned to this bin (2):
- BolC5t31878H
- BolC4t23060H

MapMan bin: RNA biosynthesis > RNA polymerase II-dependent transcription > transcription elongation > SPT6-IWS1 transcription elongation complex > component IWS1
Identifier: 15.3.5.4.2
Parent bin: RNA biosynthesis > RNA polymerase II-dependent transcription > transcription elongation > SPT6-IWS1 transcription elongation complex
